Organism: Sphingobacterium psychroaquaticum. Proteins placed by automatic annotation (unreviewed entries).

Sub-pathway: L-threonine from L-aspartate
Step 1 of 5: aspartate kinase (EC 2.7.2.4). Genes: SAMN05660862_1097 (A0A1X7IQ82), SAMN05660862_2201 (A0A1X7JTC5)
  L-aspartate + ATP = 4-phospho-L-aspartate + ADP [RHEA:23776]
Step 1 of 5: aspartate kinase (EC 2.7.2.4); homoserine dehydrogenase (EC 1.1.1.3). Genes: SAMN05660862_3596 (A0A1X7L4N8)
  L-aspartate + ATP = 4-phospho-L-aspartate + ADP [RHEA:23776]
  L-homoserine + NAD(+) = L-aspartate 4-semialdehyde + NADH + H(+) [RHEA:15757]
  L-homoserine + NADP(+) = L-aspartate 4-semialdehyde + NADPH + H(+) [RHEA:15761]
Step 2 of 5: aspartate-semialdehyde dehydrogenase (EC 1.2.1.11). Genes: asd (SAMN05660862_3310, A0A1X7L017)
  L-aspartate 4-semialdehyde + phosphate + NADP(+) = 4-phospho-L-aspartate + NADPH + H(+) [RHEA:24284]
Step 3 of 5: homoserine dehydrogenase (EC 1.1.1.3). Genes: SAMN05660862_1940 (A0A1X7JNK1)
  L-homoserine + NADP(+) = L-aspartate 4-semialdehyde + NADPH + H(+) [RHEA:15761]
Step 4 of 5: homoserine kinase (EC 2.7.1.39). Genes: thrB (SAMN05660862_3595, A0A1X7L4M4)
  L-homoserine + ATP = O-phospho-L-homoserine + ADP + H(+) [RHEA:13985]
Step 5 of 5: threonine synthase (EC 4.2.3.1). Genes: SAMN05660862_3594 (A0A1X7L4M9)
  O-phospho-L-homoserine + H2O = L-threonine + phosphate [RHEA:10840]

Pathway: L-threonine biosynthesis (amino-acid biosynthesis) in Sphingobacterium psychroaquaticum.
